A KEGG organism pathway
Organism: Rhinolophus ferrumequinum (greater horseshoe bat) (Eukaryotes > Animals > Mammals > Chiroptera)
Derived from the reference map by orthology, which does not show that the pathway is active here.

Interactions and regulation (reference wiring, genes placed by orthology):
Key: -> activation, -| inhibition, => induced expression, =| repressed expression, --- binding, -+- dissociation, ..> indirect effect, -/- lost interaction, ... state change.
CACNA1G/CACNA1H/CACNA1I is linked to TRPC1/TRPC4/TRPC5 (relation type not given)
GABBR1/GABBR2 is linked to KCNJ11 group (KCNJ11, KCNJ3, KCNJ6, KCNJ9, KCNJ5) (relation type not given)
Estradiol-17beta is linked to KISS1 (relation type not given)
KISS1 is linked to KISS1R (relation type not given)
KISS1R is linked to GNAQ/GNA11, PIK3R1 group (PIK3R1, PIK3R3, PIK3R2, PIK3CD, PIK3CA, PIK3CB) and ARRB2/ARRB1 (relation type not given)
GNAQ/GNA11 is linked to PLCB1 group (PLCB1, PLCB4, PLCB2, PLCB3) (relation type not given)
PLCB1 group is linked to Diacylglycerol and D-myo-Inositol 1,4,5-trisphosphate (relation type not given)
Diacylglycerol is linked to PRKCA/PRKCB/PRKCG, TRPC1/TRPC4/TRPC5 and KCNJ11 group (relation type not given)
PRKCA/PRKCB/PRKCG is linked to HRAS group (HRAS, KRAS, NRAS, 117013636 [HRAS]) and KCNN1 group (KCNN1, KCNN2, KCNN3, KCNN4) (relation type not given)
HRAS group is linked to RAF1 (relation type not given)
RAF1 is linked to MAP2K1/MAP2K2 (relation type not given)
MAP2K1/MAP2K2 is linked to MAPK1 (relation type not given)
MAPK1 is linked to GNRH1/117015790 [GNRH] (relation type not given)
D-myo-Inositol 1,4,5-trisphosphate is linked to ITPR1/ITPR2/ITPR3 (relation type not given)
ITPR1/ITPR2/ITPR3 is linked to Calcium cation (relation type not given)
Calcium cation is linked to PRKCA/PRKCB/PRKCG (relation type not given)
ARRB2/ARRB1 is linked to MAPK1 (relation type not given)
PIK3R1 group is linked to AKT3/AKT1/AKT2 (relation type not given)
AKT3/AKT1/AKT2 is linked to GNRH1/117015790 [GNRH] (relation type not given)
Testosterone is linked to KISS1 (relation type not given)
Estradiol-17beta is linked to ESR2 and GPER1 (relation type not given)
ESR2 is linked to CACNA1G, CACNA1H and CACNA1I (relation type not given)

Genes:
PRKCA (117012818): protein kinase C alpha type isoform X1 [K02677; EC 2.7.11.13]
CACNA1G (117012898): voltage-dependent T-type calcium channel subunit alpha-1G isoform X1 [K04854]
ARRB2 (117012936): beta-arrestin-2 [K04439]
117013636: GTPase HRas-like [K02833]
HCN3 (117014386): potassium/sodium hyperpolarization-activated cyclic nucleotide-gated channel 3 [K04956]
KCNN3 (117014571): small conductance calcium-activated potassium channel protein 3 isoform X1 [K04944]
NRAS (117014672): GTPase NRas [K07828]
KISS1 (117015042): metastasis-suppressor KiSS-1 [K23140]
KCNJ9 (117015156): G protein-activated inward rectifier potassium channel 3 [K05002]
117015790: LOW QUALITY PROTEIN: progonadoliberin-2 [K05252]
PLCB1 (117015870): 1-phosphatidylinositol 4,5-bisphosphate phosphodiesterase beta-1 isoform X1 [K05858; EC 3.1.4.11]
PLCB4 (117015942): 1-phosphatidylinositol 4,5-bisphosphate phosphodiesterase beta-4 isoform X1 [K05858; EC 3.1.4.11]
GPER1 (117016417): G-protein coupled estrogen receptor 1 [K04246]
KCNJ5 (117017211): G protein-activated inward rectifier potassium channel 4 [K04999]
MAPK1 (117017296): mitogen-activated protein kinase 1 [K04371; EC 2.7.11.24]
AKT3 (117018458): RAC-gamma serine/threonine-protein kinase isoform X1 [K04456; EC 2.7.11.1]
CACNA1S (117018578): voltage-dependent L-type calcium channel subunit alpha-1S isoform X1 [K04857]
PRKCB (117019414): protein kinase C beta type isoform X1 [K19662; EC 2.7.11.13]
CACNA1H (117019723): voltage-dependent T-type calcium channel subunit alpha-1H isoform X1 [K04855]
GABBR1 (117020159): gamma-aminobutyric acid type B receptor subunit 1 [K04615]
CGA (117020427): glycoprotein hormones alpha chain [K08522]
ITPR3 (117020871): inositol 1,4,5-trisphosphate receptor type 3 [K04960]
TRPC4 (117021074): short transient receptor potential channel 4 [K04967]
SPP1 (117021999): osteopontin isoform X1 [K06250]
ESR2 (117022805): estrogen receptor beta [K08551]
MAP2K1 (117022968): dual specificity mitogen-activated protein kinase kinase 1 [K04368; EC 2.7.12.2]
CACNA1F (117023033): voltage-dependent L-type calcium channel subunit alpha-1F isoform X1 [K04853]
AKT1 (117023560): RAC-alpha serine/threonine-protein kinase isoform X1 [K04456; EC 2.7.11.1]
PLCB2 (117024110): 1-phosphatidylinositol 4,5-bisphosphate phosphodiesterase beta-2 [K05858; EC 3.1.4.11]
PIK3R1 (117024531): phosphatidylinositol 3-kinase regulatory subunit alpha isoform X1 [K02649]
HCN1 (117025147): potassium/sodium hyperpolarization-activated cyclic nucleotide-gated channel 1 [K04954]
KCNN2 (117025279): small conductance calcium-activated potassium channel protein 2 isoform X1 [K04943]
TRPC5 (117025614): short transient receptor potential channel 5 [K04968]
KCNJ3 (117026238): G protein-activated inward rectifier potassium channel 1 [K04997]
PIK3R3 (117027160): phosphoinositide-3-kinase regulatory subunit alpha/beta/delta [K02649]
PIK3CD (117027443): phosphatidylinositol 4,5-bisphosphate 3-kinase catalytic subunit delta isoform isoform X1 [K00922; EC 2.7.1.153]
ITPR2 (117028439): inositol 1,4,5-trisphosphate receptor type 2 isoform X1 [K04959]
CACNA1I (117028679): voltage-dependent T-type calcium channel subunit alpha-1I [K04856]
KRAS (117028978): GTPase KRas isoform X1 [K07827]
CACNA1C (117029264): voltage-dependent L-type calcium channel subunit alpha-1C isoform X1 [K04850]
HRAS (117029835): LOW QUALITY PROTEIN: GTPase HRas [K02833]
ARRB1 (117029970): beta-arrestin-1 isoform X1 [K04439]
PLCB3 (117030619): 1-phosphatidylinositol 4,5-bisphosphate phosphodiesterase beta-3 [K05858; EC 3.1.4.11]
KCNJ11 (117031349): ATP-sensitive inward rectifier potassium channel 11 [K05004]
GNAQ (117031869): guanine nucleotide-binding protein G(q) subunit alpha [K04634]
GABBR2 (117032281): gamma-aminobutyric acid type B receptor subunit 2 [K04615]
TRPC1 (117033369): short transient receptor potential channel 1 isoform X1 [K04964]
PIK3CA (117035064): phosphatidylinositol 4,5-bisphosphate 3-kinase catalytic subunit alpha isoform [K00922; EC 2.7.1.153]
AKT2 (117035083): RAC-beta serine/threonine-protein kinase [K04456; EC 2.7.11.1]
PRKCG (117035150): protein kinase C gamma type [K19663; EC 2.7.11.13]
KCNJ6 (117035383): G protein-activated inward rectifier potassium channel 2 isoform X1 [K05000]
KCNN4 (117035504): intermediate conductance calcium-activated potassium channel protein 4 [K04945]
CACNA1D (117036785): voltage-dependent L-type calcium channel subunit alpha-1D isoform X1 [K04851]
PIK3CB (117037029): phosphatidylinositol 4,5-bisphosphate 3-kinase catalytic subunit beta isoform [K00922; EC 2.7.1.153]
ITPR1 (117037173): inositol 1,4,5-trisphosphate receptor type 1 isoform X1 [K04958]
RAF1 (117037259): RAF proto-oncogene serine/threonine-protein kinase isoform X1 [K04366; EC 2.7.11.1]
GNA11 (117037515): guanine nucleotide-binding protein subunit alpha-11 [K04635]
KISS1R (117037516): kiSS-1 receptor isoform X1 [K08374]
MAP2K2 (117037633): dual specificity mitogen-activated protein kinase kinase 2 [K04369; EC 2.7.12.2]
HCN2 (117037652): potassium/sodium hyperpolarization-activated cyclic nucleotide-gated channel 2 [K04955]
PIK3R2 (117038261): phosphatidylinositol 3-kinase regulatory subunit beta isoform X1 [K02649]
GNRH1 (117038360): progonadoliberin-1 [K05252]
KCNN1 (117038560): small conductance calcium-activated potassium channel protein 1 isoform X1 [K04942]

Compounds on the reference map, across all species:
Calcium cation; Diacylglycerol; Potassium cation; 4-Aminobutanoate; Testosterone; Estradiol-17beta; D-myo-Inositol 1,4,5-trisphosphate; Sodium cation; 1-Phosphatidyl-D-myo-inositol 4,5-bisphosphate

Name of this pathway: GnRH secretion - Rhinolophus ferrumequinum (greater horseshoe bat)
KEGG pathway rfq04929
Class: Organismal Systems > Endocrine system

Hypothalamic gonadotropin-releasing hormone (GnRH) neurons are key regulators of reproduction. They release GnRH into the portal circulation. In turn, GnRH stimulates the pituitary gland to secrete follicle-stimulating hormone and luteinizing hormone (LH) to regulate gonadal functions. Gonadal steroids provide feedback to regulate GnRH release. GnRH neurons express the kisspeptin receptor, GPR 54, and kisspeptins potently stimulate the release of GnRH by depolarising and inducing sustained action potential firing in GnRH neurons. It is also demonstrated that Kisspeptin-GPR54 system positively regulates the GnRH expression  with a time course consistent with activation of Akt and MAP kinase signaling pathways.

Related pathways:
MAPK signaling pathway; Calcium signaling pathway; PI3K-Akt signaling pathway; GnRH signaling pathway; Ovarian steroidogenesis; Estrogen signaling pathway
